phospholipid remodeling (phosphatidylcholine, yeast)

Organism: Calotropis gigantea
Source: CgiganteaCyc enzyme list, placed on PMN pathways by enzyme name (computationally predicted pathway/genome database)

Reactions in order:
1. 1,2-dipalmitoyl-phosphatidylcholine + H2O => 1-16:0-2-lysophosphatidylcholine + palmitate + H+ (EC 3.1.1.4; RXN-15065)
   no enzyme is linked to this step in the database
   follows step 2
2. 1-16:0-2-lysophosphatidylcholine + palmitoyl-CoA <=> 1,2-dipalmitoyl-phosphatidylcholine + coenzyme A (EC 2.3.1.23; RXN-15066)
   no enzyme is linked to this step in the database
   follows step 3
3. a phosphatidylcholine + a 1,2-diacyl-sn-glycerol => a triacyl-sn-glycerol + a 2-lysophosphatidylcholine (EC 2.3.1.158; RXN-1641)
   enzyme: Phospholipid:diacylglycerol acyltransferase, encoded by CAL_G015098, CAL_G001877, CAL_G009371, CAL_G015338

Genes (4): CAL_G015098, CAL_G001877, CAL_G009371, CAL_G015338

Identifier: PWY-7416
Pathway class: Phosphatidylcholine Biosynthesis
Linked pathways: 1,2-dipalmitoyl-phosphatidylcholine -> phosphatidylcholine biosynthesis V
Evidence in the reference record: experimental
References: PMID 22345606, 14321173, 31173, 14413818, 17726007, 16339082, 22090344, 19608739, 7871882, 16135509, 16267052, 20332534, 9930410, 15588229

Summary (from the reference record of this pathway):
The homeostasis of glycerophospholipids constitutes an indispensable element for buildup, maintenance and component dynamics of cell membranes in all organisms. The many different phospholipid molecular species found in yeast basically vary in their composition of fatty acids esterified to the sn-1 and sn-2 position of a phosphorylated glycerol and a head group which can either be a choline, ethanolamine, L-serine, myo-inositol or the one phospholipid without a head group, i.e. phosphatidate (for example 1-18:1-2-18:1-phosphatidylethanolamine) [PMID 14321173, 22345606]. After the de novo synthesis of phospholipids in the Kennedy pathway (see diacylglycerol and triacylglycerol biosynthesis, phosphatidylcholine biosynthesis I) glycerophospholipids can be degraded (see triacylglycerol degradation, phospholipids degradation) and remodeled (this pathway; see also phospholipid remodeling (phosphatidylethanolamine) and phospholipid remodeling (phosphatidate)). The latter has been proposed by William E.M. Lands [PMID 14413818] who describes in the eponymous 'Lands cycle' a de-acylation-re-acylation process of phospholipids typically characterized by saturated acyl chains at the sn-1 and unsaturated acyl chains at the sn-2 position [PMID 7871882].

This remodeling process starts with the de-acylation at the sn-2 position of phospholipids catalyzed by phospholipases (e.g. phospholipase A2) generating the corresponding lyso-phospholipids. The resulting lyso-phospholipids represent the substrates for acyl-CoA dependent lyso-phospholipid acyltransferases or phospholipid transacylases which can re-acylate the sn-2 position. Generally, the Lands cycle constitutes an exchange of fatty acids at the sn-2 position which is an substantial factor in the maintenance of the homeostasis of phospholipids [PMID 17010666]. This de- and re-acylation process translates into many physiological functions, for example increasing membrane fluidity through a higher percentage of unsaturated acyl chains, re-esterification of exogenous lyso-phospholipids [PMID 17726007], buffering excess toxic fatty acids [PMID 22090344, 19608739] and maintenance of the intrinsic membrane curvature necessary to preserve membrane integrity [PMID 16339082, 31173].

In the phosphatidylcholine remodeling pathway the de-acylation of 1,2-dipalmitoyl-phosphatidylcholine is catalyzed by the phospholipase A2 activity of the triacylglycerol lipase TGL4p [PMID 16135509, 16267052, 20332534] whereas the re-acylation of 1-16:0-2-lysophosphatidylcholine is carried out by the acyl-CoA dependent lyso-phosphatidylcholine acyltransferase (TAZ1p) [PMID 9930410, 15588229]. Phosphatidylcholine (PC) is a very dominant phospholipid species in membranes of most eukaryotic organisms [PMID 17010666] and as such its homeostasis must be under a very tight control to ensure the proper functioning of cell membranes [PMID 16339082].
